# Two-component system - Halanaeroarchaeum sp. HSR-CO
KEGG pathway hahs02020
Organism: Halanaeroarchaeum sp. HSR-CO (Prokaryotes > Archaea > Methanobacteriota > Halanaeroarchaeum)
The steps and any description are KEGG's general ones. This genome's genes are matched to them by orthology.
Class: Environmental Information Processing > Signal transduction

Interactions and regulation (reference wiring, genes placed by orthology)
  The complex of cheA + tar8 + cheW group (cheW, cheW2, cheW3, cheW4) activates cheY7 and cheB by phosphorylation.
  cheB inhibits tar8 by demethylation.
  cheR activates tar8 by methylation.

Genes
  narG (HSRCO_2274): Nitrate reductase alpha subunit [K00370; EC 1.7.5.1, 1.7.99.-]
  narY (HSRCO_2275): Nitrate reductase beta subunit [K00371; EC 1.7.5.1, 1.7.99.-]
  cydA (HSRCO_1965): Cytochrome bd-type quinol oxidase, subunit 1 [K00425; EC 7.1.1.7]
  appB (HSRCO_1966): Cytochrome bd-type quinol oxidase, subunit 2 [K00426; EC 7.1.1.7]
  cheR (HSRCO_1752): Methylase of chemotaxis methyl-accepting protein [K00575; EC 2.1.1.80]
  paaJ (HSRCO_1337): Acetyl-CoA acetyltransferase [K00626; EC 2.3.1.9]
  paaJ2 (HSRCO_1726): Acetyl-CoA acetyltransferase [K00626; EC 2.3.1.9]
  mcl (HSRCO_1307): Beta-methylmalyl-CoA lyase, Citrate lyase beta subunit family [K01644; EC 4.1.3.34]
  glnA (HSRCO_1899): Glutamine synthetase [K01915; EC 6.3.1.2]
  glnA2 (HSRCO_2662): Glutamine synthetase [K01915; EC 6.3.1.2]
  pstS2 (HSRCO_0047): phosphate transport system substrate-binding protein [K02040]
  pstS3 (HSRCO_1091): phosphate transport system substrate-binding protein [K02040]
  ctaA (HSRCO_0534): CtaA [K02259; EC 1.17.99.9]
  wecC (HSRCO_1694): UDP-N-acetyl-D-mannosaminuronic acid dehydrogenase [K02472; EC 1.1.1.336]
  tar8 (HSRCO_2202): Methyl-accepting chemotaxis protein [K03406]
  cheA (HSRCO_1756): Chemotaxis protein histidine kinase or related kinase [K03407; EC 2.7.13.3]
  cheW (HSRCO_1361): purine-binding chemotaxis protein CheW [K03408]
  cheW2 (HSRCO_1732): purine-binding chemotaxis protein CheW [K03408]
  cheW3 (HSRCO_1759): purine-binding chemotaxis protein CheW [K03408]
  cheW4 (HSRCO_2190): purine-binding chemotaxis protein CheW [K03408]
  cheB (HSRCO_1757): Chemotaxis response regulator containing a CheY-like receiver domain and a methylesterase domain [K03412; EC 3.1.1.61, 3.5.1.44]
  cheY7 (HSRCO_1758): two-component system, chemotaxis family, chemotaxis protein CheY [K03413]
  citG (HSRCO_2254): Triphosphoribosyl-dephospho-CoA synthetase [K05966; EC 2.4.2.52]
  hyaB (HSRCO_0887): Ni,Fe-hydrogenase I large subunit [K06281; EC 1.12.99.6]
  hyaA (HSRCO_0888): Ni,Fe-hydrogenase I small subunit [K06282; EC 1.12.99.6]
  flaB (HSRCO_1745): archaeal flagellin FlaB [K07325]
  flaB2 (HSRCO_1746): archaeal flagellin FlaB [K07325]
  flaB3 (HSRCO_1747): archaeal flagellin FlaB [K07325]
  flaH (HSRCO_1739): archaeal flagellar protein FlaH [K07331]
  virB11 (HSRCO_0681): archaeal flagellar protein FlaI [K07332]
  virB11-3 (HSRCO_0937): archaeal flagellar protein FlaI [K07332]
  virB11-4 (HSRCO_1438): archaeal flagellar protein FlaI [K07332]
  virB11-5 (HSRCO_1738): archaeal flagellar protein FlaI [K07332]
  virB11-6 (HSRCO_1930): archaeal flagellar protein FlaI [K07332]
  HSRCO_0036: putative tricarboxylic transport membrane protein [K07793]
  HSRCO_1107: MFS transporter, OFA family, oxalate/formate antiporter [K08177]
